Pathway: Thiamine metabolism - Corynebacterium resistens
KEGG pathway crd00730
Organism: Corynebacterium resistens (Prokaryotes > Bacteria > Actinomycetota > Corynebacterium)
Derived from the reference map by orthology, which does not show that the pathway is active here.
Class: Metabolism > Metabolism of cofactors and vitamins

[Thiamine biosynthesis, prokaryotes, AIR (+ DXP/glycine) => TMP/TPP (module M00895, partly present)]
(1) Sulfur-carrier protein => Adenylyl-[sulfur-carrier protein]. Reaction R07459. No gene is listed for this step.
(2) Adenylyl-[sulfur-carrier protein] => Thiocarboxy-[sulfur-carrier protein]. Reaction R07461. No gene is listed for this step.
(3) New starting compound: Glycine => Iminoglycine. Glycine + Oxygen <=> Iminoglycine + Hydrogen peroxide (R07463, EC 1.4.3.19). Catalysed by glycine oxidase: thiO (CRES_0950).
(4) 1-Deoxy-D-xylulose 5-phosphate + Iminoglycine + Thiocarboxy-[sulfur-carrier protein] => 2-[(2R,5Z)-2-Carboxy-4-methylthiazol-5(2H)-ylidene]ethyl phosphate. 1-Deoxy-D-xylulose 5-phosphate + Iminoglycine + Thiocarboxy-[sulfur-carrier protein] <=> 2-[(2R,5Z)-2-Carboxy-4-methylthiazol-5(2H)-ylidene]ethyl phosphate + Sulfur-carrier protein + 2 H2O (R10247, EC 2.8.1.10). Catalysed by thiazole synthase: thiG (CRES_0948).
(5) 2-[(2R,5Z)-2-Carboxy-4-methylthiazol-5(2H)-ylidene]ethyl phosphate => 2-(2-Carboxy-4-methylthiazol-5-yl)ethyl phosphate. Reaction R09977. No gene is listed for this step.
(6) New starting compound: Aminoimidazole ribotide => 4-Amino-2-methyl-5-(phosphooxymethyl)pyrimidine. Aminoimidazole ribotide + S-Adenosyl-L-methionine <=> 4-Amino-2-methyl-5-(phosphooxymethyl)pyrimidine + 5'-Deoxyadenosine + L-Methionine + Formate + CO (R03472, EC 4.1.99.17). Catalysed by phosphomethylpyrimidine synthase: thiC (CRES_0952).
(7) 4-Amino-2-methyl-5-(phosphooxymethyl)pyrimidine => 4-Amino-5-hydroxymethyl-2-methylpyrimidine diphosphate. ATP + 4-Amino-2-methyl-5-(phosphooxymethyl)pyrimidine <=> ADP + 4-Amino-5-hydroxymethyl-2-methylpyrimidine diphosphate (R04509, EC 2.7.4.7). Catalysed by hydroxymethylpyrimidine/phosphomethylpyrimidine kinase: thiD (CRES_0204).
(8) 4-Amino-5-hydroxymethyl-2-methylpyrimidine diphosphate + 2-(2-Carboxy-4-methylthiazol-5-yl)ethyl phosphate => Thiamin monophosphate. 4-Amino-5-hydroxymethyl-2-methylpyrimidine diphosphate + 2-(2-Carboxy-4-methylthiazol-5-yl)ethyl phosphate <=> Thiamin monophosphate + Diphosphate + CO2 (R10712, EC 2.5.1.3). Catalysed by thiamine-phosphate pyrophosphorylase: thiE (CRES_0951).
(9) Thiamin monophosphate => Thiamin diphosphate. ATP + Thiamin monophosphate <=> ADP + Thiamin diphosphate (R00617, EC 2.7.4.16). Catalysed by thiamine-monophosphate kinase: thiL (CRES_1306).

[Thiamine salvage pathway, HMP/HET => TMP (module M00899, partly present)]
(1) 5-(2-Hydroxyethyl)-4-methylthiazole => 4-Methyl-5-(2-phosphooxyethyl)thiazole. Reaction R04448. No gene is listed for this step.
(2) New starting compound: 4-Amino-5-hydroxymethyl-2-methylpyrimidine => 4-Amino-2-methyl-5-(phosphooxymethyl)pyrimidine. ATP + 4-Amino-5-hydroxymethyl-2-methylpyrimidine <=> ADP + 4-Amino-2-methyl-5-(phosphooxymethyl)pyrimidine (R03471, EC 2.7.1.49). Catalysed by hydroxymethylpyrimidine/phosphomethylpyrimidine kinase: thiD.
(3) 4-Amino-2-methyl-5-(phosphooxymethyl)pyrimidine => 4-Amino-5-hydroxymethyl-2-methylpyrimidine diphosphate. Reaction R04509 (thiD), as in step 7 of module M00895.
(4) 4-Amino-5-hydroxymethyl-2-methylpyrimidine diphosphate + 4-Methyl-5-(2-phosphooxyethyl)thiazole => Thiamin monophosphate. 4-Amino-5-hydroxymethyl-2-methylpyrimidine diphosphate + 4-Methyl-5-(2-phosphooxyethyl)thiazole <=> Diphosphate + Thiamin monophosphate (R03223, EC 2.5.1.3). Catalysed by thiamine-phosphate pyrophosphorylase: thiE.

[Further reactions]
Thiamin monophosphate => Thiamine. Thiamin monophosphate + H2O <=> Thiamine + Orthophosphate (R02135, EC 3.1.3.100). Catalysed by ribosome biogenesis GTPase / thiamine phosphate phosphatase: CRES_1712.
Thiamin diphosphate => Thiamin monophosphate. Thiamin diphosphate + H2O <=> Thiamin monophosphate + Orthophosphate (R00615, EC 3.6.1.-). Catalysed by ribosome biogenesis GTPase / thiamine phosphate phosphatase: CRES_1712.
Thiamin diphosphate => Thiamin triphosphate. Thiamin diphosphate + ADP <=> Thiamin triphosphate + AMP (R11319, EC 2.7.4.3). Catalysed by adenylate kinase: adk (CRES_1852).
D-Glyceraldehyde 3-phosphate + Pyruvate => 1-Deoxy-D-xylulose 5-phosphate. Pyruvate + D-Glyceraldehyde 3-phosphate <=> 1-Deoxy-D-xylulose 5-phosphate + CO2 (R05636, EC 2.2.1.7). Catalysed by 1-deoxy-D-xylulose-5-phosphate synthase: dxs (CRES_1169).
[Enzyme]-cysteine + L-Cysteine => [Enzyme]-S-sulfanylcysteine. [Enzyme]-cysteine + L-Cysteine <=> [Enzyme]-S-sulfanylcysteine + L-Alanine (R07460, EC 2.8.1.7). Catalysed by cysteine desulfurase: iscS (CRES_1400).
